Pathway: Benzoate degradation - Tsukamurella sp. PLM1
KEGG pathway tsd00362
Organism: Tsukamurella sp. PLM1 (Prokaryotes > Bacteria > Actinomycetota > Tsukamurella)
Genes are placed on KEGG's reference pathway by orthology. The organism may not use every step.
Class: Metabolism > Xenobiotics biodegradation and metabolism

Reactions
  Cyclohexane-1-carboxylate => Cyclohexane-1-carbonyl-CoA. Cyclohexane-1-carboxylate + CoA + ATP <=> Cyclohexane-1-carbonyl-CoA + AMP + Diphosphate (R05620, EC 6.2.1.-). Catalysed by cyclohexanecarboxylate-CoA ligase: MTP03_14920.
  2-Oxo-2,3-dihydrofuran-5-acetate => 3-Oxoadipate. 2-Oxo-2,3-dihydrofuran-5-acetate + H2O <=> 3-Oxoadipate (R02991, EC 3.1.1.24). Catalysed by 3-oxoadipate enol-lactonase: MTP03_02150.
  2-Hydroxy-2,4-pentadienoate => 4-Hydroxy-2-oxopentanoate. 2-Hydroxy-2,4-pentadienoate + H2O <=> 4-Hydroxy-2-oxopentanoate (R02601, EC 4.2.1.80). Catalysed by 2-keto-4-pentenoate hydratase: MTP03_42750, mhpD (MTP03_16090).
  4-Hydroxy-2-oxopentanoate => Acetaldehyde + Pyruvate. Acetaldehyde + Pyruvate <=> 4-Hydroxy-2-oxopentanoate (R00750, EC 4.1.3.39). Catalysed by 4-hydroxy 2-oxovalerate aldolase: MTP03_42760.
  Acetaldehyde <=> Acetyl-CoA. Acetaldehyde + CoA + NAD+ <=> Acetyl-CoA + NADH + H+ (R00228, EC 1.2.1.10). Catalysed by acetaldehyde dehydrogenase: mhpF (MTP03_42780).
  3-Oxoadipyl-CoA => Succinyl-CoA + Acetyl-CoA. Succinyl-CoA + Acetyl-CoA <=> CoA + 3-Oxoadipyl-CoA (R00829, EC 2.3.1.16). Catalysed by acetyl-CoA acyltransferase: atoB_2 (MTP03_43060), atoB_3 (MTP03_43140).
  2-Carboxy-2,5-dihydro-5-oxofuran-2-acetate <=> 2-Oxo-2,3-dihydrofuran-5-acetate. 2-Carboxy-2,5-dihydro-5-oxofuran-2-acetate <=> 2-Oxo-2,3-dihydrofuran-5-acetate + CO2 (R03470, EC 4.1.1.44). Catalysed by 4-carboxymuconolactone decarboxylase: MTP03_06990, pcaC_1 (MTP03_14470), pcaC_2 (MTP03_14550).
  3-Hydroxypimeloyl-CoA => 3-Oxopimeloyl-CoA. 3-Hydroxypimeloyl-CoA + NAD+ <=> 3-Oxopimeloyl-CoA + NADH + H+ (R05305, EC 1.1.1.35). Catalysed by 3-hydroxyacyl-CoA dehydrogenase / enoyl-CoA hydratase / 3-hydroxybutyryl-CoA epimerase: fadB_2 (MTP03_47340), fadB_1 (MTP03_02400).
  3-Oxopimeloyl-CoA => Glutaryl-CoA. 3-Oxopimeloyl-CoA + CoA <=> Glutaryl-CoA + Acetyl-CoA (R05586, EC 2.3.1.16). Catalysed by acetyl-CoA acyltransferase: atoB_2, atoB_3.
  Glutaryl-CoA => Crotonoyl-CoA. Glutaryl-CoA + Electron-transferring flavoprotein <=> Crotonoyl-CoA + Reduced electron-transferring flavoprotein + CO2 (R02488, EC 1.3.8.6). Catalysed by glutaryl-CoA dehydrogenase: MTP03_35460, MTP03_14130.
  Crotonoyl-CoA => (S)-3-Hydroxybutanoyl-CoA. (S)-3-Hydroxybutanoyl-CoA <=> Crotonoyl-CoA + H2O (R03026, EC 4.2.1.17). Catalysed by enoyl-CoA hydratase: paaG_1 (MTP03_34360); 3-hydroxyacyl-CoA dehydrogenase / enoyl-CoA hydratase / 3-hydroxybutyryl-CoA epimerase: fadB_2, fadB_1.
  (S)-3-Hydroxybutanoyl-CoA => Acetoacetyl-CoA. (S)-3-Hydroxybutanoyl-CoA + NADP+ <=> Acetoacetyl-CoA + NADPH + H+ (R01976, EC 1.1.1.157). Catalysed by 3-hydroxybutyryl-CoA dehydrogenase: MTP03_41270, MTP03_14770.
  Acetoacetyl-CoA => Acetyl-CoA. 2 Acetyl-CoA <=> CoA + Acetoacetyl-CoA (R00238, EC 2.3.1.16, 2.3.1.9). Catalysed by acetyl-CoA C-acetyltransferase: MTP03_43030, atoB_2, atoB_3, atoB_4 (MTP03_47330), MTP03_02380, MTP03_03200, MTP03_06970, MTP03_13250, MTP03_14650, atoB_1 (MTP03_20480).
  3-Hydroxybenzoate => 2,5-Dihydroxybenzoate. 3-Hydroxybenzoate + Oxygen + NADH + H+ <=> 2,5-Dihydroxybenzoate + NAD+ + H2O (R02589, EC 1.14.13.24). Catalysed by 3-hydroxybenzoate 6-monooxygenase: MTP03_03860.
